Coenzyme metabolism > chlorophyll metabolism > chlorophyll catabolism > 7-hydroxymethyl chlorophyll(ide) a reductase (HCAR)
Utricularia gibba, MapMan bin assignment (PLAZA 5.0)

Identifier: 7.13.2.3
Parent bin: Coenzyme metabolism > chlorophyll metabolism > chlorophyll catabolism

Genes assigned to this bin (1):
- unitig_899.g14858
